Viral myocarditis - Felis catus (domestic cat)
KEGG pathway fca05416
Organism: Felis catus (domestic cat) (Eukaryotes > Animals > Mammals > Carnivora)
The steps and any description are KEGG's general ones. This genome's genes are matched to them by orthology.
Class: Human Diseases > Cardiovascular disease

Myocarditis is a cardiac disease associated with inflammation and injury of the myocardium. It results from various etiologies, both noninfectious and infectious, but coxsackievirus B3 (CVB3) is still considered the dominant etiological agent. Myocarditis may be caused by direct cytopathic effects of virus, a pathologic immune response to persistent virus, or autoimmunity triggered by the viral infection. The virus enters the myocyte through internalization of the coxsackie-adenoviral receptor (CAR) and its coreceptor, decay-accelerating factor (DAF). Viral proteases cleave various proteins in the host cell. One example is viral protease 2A, which cleaves eukaryote initiation factor 4G (eIF4G) and the dystrophin protein, resulting in a complete shutdown of cap-dependent RNA translation and cytoskeletal destruction in infected cardiomyocytes, respectively. CVB3 also cleaves the member of the Bcl-2 family Bid, leading to apoptosis. CVB3 infection also induces the cleavage of cyclin D protein through a proteasome-dependent pathway, leading to the host cell-growth arrest. Viral infection and necrosis of myocytes may lead to the release of intracellular antigens, resulting in activation of self-reactive T cells. CVB infection is a significant cause of dilated cardiomyopathy (DCM) as well as myocarditis. Epidemiologically, myocarditis underlies a significant portion of patients with DCM.

Interactions and regulation (reference wiring, genes placed by orthology):
  Key: -> activation, -| inhibition, => induced expression, =| repressed expression, --- binding, -+- dissociation, ..> indirect effect, -/- lost interaction, ... state change.
  LAMA1/LAMA2 --- DAG1
  DAG1 --- DAG1
  DAG1 --- DMD (missing interaction)
  DAG1 --- the complex of SGCD + SGCG/SGCZ + SGCB + SGCA/SGCE
  DMD --- ACTG1/ACTB (missing interaction)
  DRA group (DRA, 101082653 [MHC2], 101082906 [MHC2], 101084108 [MHC2], 101084962 [MHC2], 101088734 [MHC2], 101090265 [MHC2], 101090518 [MHC2], 101090771 [MHC2], 101098301 [MHC2], FECA-DRB, 111556169 [MHC2], 111556173 [MHC2], 111556176 [MHC2], 111558969 [MHC2], 111558970 [MHC2], 111560440 [MHC2], 111560441 [MHC2], 111560443 [MHC2], 111560444 [MHC2], 111560445 [MHC2]) -> 111559549 [TRBV]
  CD55 -> FYN; ABL1/ABL2 (indirect effect)
  FYN -> CAV1 (phosphorylation)
  ABL1/ABL2 -> RAC1/RAC2/RAC3
  SSPN --- the complex of SGCD + SGCG/SGCZ + SGCB + SGCA/SGCE
  CAV3 --- NOS1
  NOS1 --- the complex of SNTA1/SNTB2/SNTB1 + DTNA + DMD
  CD40LG -> CD40
  FLAI-K group (FLAI-K, FLA-I, 101080285 [MHC1], 101080790 [MHC1], 101081297 [MHC1], 101082822 [MHC1], 101094232 [MHC1], 101099296 [MHC1], 105260551 [MHC1], 111556177 [MHC1], 123385326 [MHC1]) -> 111559549 [TRBV]
  CD80/CD86 -> CD28
  ICAM1 -> ITGAL/ITGB2
  CASP8 -> BID
  BID -> 101088122 [CYC] group (101088122 [CYC], 101088339 [CYC], 101094614 [CYC], 101098213 [CYC], 101100947 [CYC], 109503558 [CYC]) (indirect effect)
  101088122 [CYC] group -> CASP9
  CASP9 -> CASP3

Genes:
  CASP3 (493932): caspase-3 [K02187; EC 3.4.22.56]
  CD40 (101085363): tumor necrosis factor receptor superfamily member 5 isoform X1 [K03160]
  CD40LG (493850): CD40 ligand [K03161]
  EIF4G1 (101085654): translation initiation factor 4G [K03260]
  EIF4G2 (101089295): translation initiation factor 4G [K03260]
  EIF4G3 (101093533): translation initiation factor 4G [K03260]
  CD55 (101094644): complement decay-accelerating factor isoform X1 [K04006]
  RAC1 (101101277): ras-related C3 botulinum toxin substrate 1 isoform X1 [K04392]
  CASP8 (100142684): caspase-8 isoform X1 [K04398; EC 3.4.22.61]
  CASP9 (768260): caspase-9 isoform X1 [K04399; EC 3.4.22.62]
  CCND1 (100037407): G1/S-specific cyclin-D1 [K04503]
  BID (100502578): BH3-interacting domain death agonist [K04726]
  CD80 (493786): T-lymphocyte activation antigen CD80 [K05412]
  CD86 (493704): T-lymphocyte activation antigen CD86 precursor [K05413]
  LAMA1 (101083299): laminin subunit alpha-1 isoform X2 [K05637]
  LAMA2 (101092612): LOW QUALITY PROTEIN: laminin subunit alpha-2 [K05637]
  ACTG1 (100144392): actin, cytoplasmic 2 [K05692]
  ACTB (101098507): actin, cytoplasmic 1 [K05692]
  FYN (101085720): tyrosine-protein kinase Fyn isoform X1 [K05703; EC 2.7.10.2]
  ITGAL (101085940): integrin alpha-L isoform X1 [K05718]
  DAG1 (100174781): dystroglycan 1 [K06265]
  CAV1 (493668): caveolin-1 [K06278]
  ITGB2 (101087258): integrin beta-2 [K06464]
  CD28 (493802): T-cell-specific surface glycoprotein CD28 precursor [K06470]
  ICAM1 (101089421): intercellular adhesion molecule 1 isoform X1 [K06490]
  ABL1 (101087622): tyrosine-protein kinase ABL1 isoform X1 [K06619; EC 2.7.10.2]
  101080285: MHC class I antigen [K06751]
  101080790: BOLA class I histocompatibility antigen, alpha chain BL3-7-like [K06751]
  101081297: LOW QUALITY PROTEIN: class I histocompatibility antigen, Gogo-B*0101 alpha chain-like [K06751]
  101082822: MHC class I antigen [K06751]
  101094232: MHC class I antigen [K06751]
  FLAI-K (101095479): saoe class I histocompatibility antigen, A alpha chain-like precursor [K06751]
  101099296: MHC class I antigen [K06751]
  105260551: MHC class I antigen [K06751]
  111556177: HLA class I histocompatibility antigen, B-45 alpha chain-like isoform X1 [K06751]
  123385326: MHC class I antigen [K06751]
  FLA-I (751822): MHC class I antigen precursor [K06751]
  DRA (100169654): MHC class II antigen DRA precursor [K06752]
  101082653: DLA class II histocompatibility antigen, DR-1 beta chain [K06752]
  101082906: HLA class II histocompatibility antigen, DO beta chain isoform X2 [K06752]
  101084108: HLA class II histocompatibility antigen, DM alpha chain [K06752]
  101084962: HLA class II histocompatibility antigen, DP beta 1 chain [K06752]
  101088734: MHC class II antigen [K06752]
  DRA (101088996): HLA class II histocompatibility antigen, DR alpha chain-like precursor [K06752]
  101090265: HLA class II histocompatibility antigen, DM beta chain isoform X1 [K06752]
  101090518: MHC class II antigen [K06752]
  101090771: MHC class II antigen [K06752]
  101098301: MHC class II antigen [K06752]
  FECA-DRB (102899262): DLA class II histocompatibility antigen, DR-1 beta chain-like [K06752]
  111556169: MHC class II antigen [K06752]
  111556173: MHC class II antigen [K06752]
  111556176: MHC class II antigen [K06752]
  111558969: MHC class II antigen [K06752]
  111558970: HLA class II histocompatibility antigen, DR alpha chain-like [K06752]
  111560440: DLA class II histocompatibility antigen, DR-1 beta chain-like [K06752]
  111560441: MHC class II antigen [K06752]
  111560443: MHC class II antigen [K06752]
  111560444: HLA class II histocompatibility antigen, DO alpha chain-like [K06752]
  111560445: LOW QUALITY PROTEIN: HLA class II histocompatibility antigen, DP alpha 1 chain-like [K06752]
  CXADR (101090039): coxsackievirus and adenovirus receptor isoform X3 [K06788]
  PRF1 (100113473): perforin-1 precursor [K07818]
  RAC2 (101096744): ras-related C3 botulinum toxin substrate 2 isoform X1 [K07860]
  RAC3 (101080496): ras-related C3 botulinum toxin substrate 3 isoform X1 [K07861]
  101088122: cytochrome c-like [K08738]
  101088339: cytochrome c [K08738]
  101094614: cytochrome c [K08738]
  101098213: cytochrome c [K08738]
  101100947: cytochrome c [K08738]
  109503558: cytochrome c [K08738]
  ABL2 (101080757): LOW QUALITY PROTEIN: Abelson tyrosine-protein kinase 2 [K08887; EC 2.7.10.2]
  DMD (101084937): dystrophin isoform X1 [K10366]
  111559549: uncharacterized protein LOC111559549 [K10785]
  SGCD (101089742): delta-sarcoglycan [K12563]
  SGCG (101084593): gamma-sarcoglycan [K12564]
  SGCA (101092469): alpha-sarcoglycan [K12565]
  SGCB (101087316): beta-sarcoglycan [K12566]
  CAV3 (101081453): caveolin-3 [K12959]
  NOS1 (101100342): nitric oxide synthase, brain isoform X1 [K13240; EC 1.14.13.39]
  MYH6 (101095986): myosin-6 [K17751]
  MYH7 (101096736): myosin-7 [K17751]
  SSPN (101098965): sarcospan [K22194]
  SNTA1 (101098944): alpha-syntrophin [K24063]
  SNTB2 (101082361): beta-syntrophin [K24064]
  SNTB1 (101082628): beta-syntrophin [K24064]
  DTNA (101090394): dystrobrevin alpha [K26998]
  SGCE (101089844): epsilon-sarcoglycan [K27061]
  SGCZ (101086054): zeta-sarcoglycan [K27062]
